L-isoleucine biosynthesis in Aquabacterium commune

Class: Amino-acid biosynthesis. Proteins placed by automatic annotation (unreviewed entries).

Sub-pathway: 2-oxobutanoate from L-threonine
Step 1 of 1: threonine ammonia-lyase (EC 4.3.1.19). Genes: ilvA (EV672_108149, A0A4R6R6E5)
  L-threonine = 2-oxobutanoate + NH4(+) [RHEA:22108]

Sub-pathway: L-isoleucine from 2-oxobutanoate
Step 1 of 4: acetolactate synthase (EC 2.2.1.6). Genes: EV672_10181 (A0A4R6RMQ2), EV672_10180 (A0A4V3CWW3)
  2 pyruvate + H(+) = (2S)-2-acetolactate + CO2 [RHEA:25249]
Step 2 of 4: ketol-acid reductoisomerase (NADP(+)) (EC 1.1.1.86); ketol-acid reductoisomerase [NAD(P)(+)] (EC 1.1.1.383). Genes: ilvC (EV672_10179, A0A4R6RPD1)
  (2R)-2,3-dihydroxy-3-methylbutanoate + NADP(+) = (2S)-2-acetolactate + NADPH + H(+) [RHEA:22068]
  (2R,3R)-2,3-dihydroxy-3-methylpentanoate + NADP(+) = (S)-2-ethyl-2-hydroxy-3-oxobutanoate + NADPH + H(+) [RHEA:13493]
Step 3 of 4: dihydroxy-acid dehydratase (EC 4.2.1.9). Genes: ilvD (EV672_104108, A0A4R6RC60)
  (2R,3R)-2,3-dihydroxy-3-methylpentanoate = (S)-3-methyl-2-oxopentanoate + H2O [RHEA:27694]
  (2R)-2,3-dihydroxy-3-methylbutanoate = 3-methyl-2-oxobutanoate + H2O [RHEA:24809]
Step 4 of 4: branched-chain-amino-acid transaminase (EC 2.6.1.42). Genes: ilvE (EV672_109126, A0A4R6R5C6)
  L-leucine + 2-oxoglutarate = 4-methyl-2-oxopentanoate + L-glutamate [RHEA:18321]
  L-isoleucine + 2-oxoglutarate = (S)-3-methyl-2-oxopentanoate + L-glutamate [RHEA:24801]
  L-valine + 2-oxoglutarate = 3-methyl-2-oxobutanoate + L-glutamate [RHEA:24813]
